Dimethylallyl diphosphate biosynthesis in Corynebacterium comes

Class: Isoprenoid biosynthesis. Proteins placed by automatic annotation (unreviewed entries).

Sub-pathway: dimethylallyl diphosphate from (2E)-4-hydroxy-3-methylbutenyl diphosphate
Step 1 of 1: 4-hydroxy-3-methylbut-2-enyl diphosphate reductase (EC 1.17.7.4). Genes: ispH (CETAM_04460, A0A6B8VJ96)
  dimethylallyl diphosphate + 2 oxidized [2Fe-2S]-[ferredoxin] + H2O = (2E)-4-hydroxy-3-methylbut-2-enyl diphosphate + 2 reduced [2Fe-2S]-[ferredoxin] + 2 H(+) [RHEA:24825]
  isopentenyl diphosphate + 2 oxidized [2Fe-2S]-[ferredoxin] + H2O = (2E)-4-hydroxy-3-methylbut-2-enyl diphosphate + 2 reduced [2Fe-2S]-[ferredoxin] + 2 H(+) [RHEA:24488]

Sub-pathway: dimethylallyl diphosphate from isopentenyl diphosphate
Step 1 of 1: isopentenyl-diphosphate Delta-isomerase (EC 5.3.3.2). Genes: idi2 (CETAM_09805, A0A6B8W5L5)
  isopentenyl diphosphate = dimethylallyl diphosphate [RHEA:23284]
